Talaromyces marneffei ATCC 18224 (Talma1_2)

Carbohydrate-active enzymes of this genome, by CAZy family (JGI protein ids).
Taxonomy ID: 441960
Lineage: cellular organisms; Eukaryota; Opisthokonta; Fungi; Dikarya; Ascomycota; saccharomyceta; Pezizomycotina; leotiomyceta; Eurotiomycetes; Eurotiomycetidae; Eurotiales; Trichocomaceae; Talaromyces; Talaromyces sect. Talaromyces; Talaromyces marneffei
PMID: 25676766
Glycoside Hydrolases (GH) in 239 proteins; GlycosylTransferases (GT) in 102 proteins; Polysaccharide Lyases (PL) in 6 proteins; Carbohydrate Esterases (CE) in 18 proteins; Auxiliary Activitys (AA) in 38 proteins; Carbohydrate-Binding Modules (CBM) in 67 proteins

GH1 (3): 10166; 3729; 9309
GH2 (6): 7293; 2726; 4130; 8672; 10545; 665
GH3 (13): 8330; 10569; 4187; 2736; 4946; 7871; 2079; 2507; 6208; 7312; 4201; 7113; 6320
GH3+CBM1 (1): 1665
GH5 (6): 5578; 6900; 9980; 422; 6052; 4994
GH7+CBM1 (2): 1943; 6483
GH10+CBM1 (1): 10602
GH11 (2): 1172; 6798
GH11+CBM1 (1): 9767
GH12 (3): 8824; 6324; 271
GH13 (6): 6211; 10279; 9070; 8844; 1876; 2760
GH13+CBM20 (1): 2578
GH13+GH133 (1): 8569
GH13+GT5 (2): 6288; 1035
GH15 (2): 3544; 3545
GH15+CBM20 (2): 1862; 1875
GH16 (14): 8434; 2416; 9779; 7744; 3480; 175; 2901; 3031; 3940; 1246; 6267; 1344; 1156; 4731
GH17 (4): 7616; 10303; 7497; 2181
GH18 (15): 4849; 7922; 2912; 6067; 1213; 9568; 10353; 6223; 4159; 9036; 7925; 9390; 7053; 3964; 7886
GH18+CBM1 (2): 8758; 10555
GH18+CBM19 (2): 10592; 6808
GH18+CBM50+CBM50+CBM50 (1): 7383
GH20 (2): 6568; 9573
GH25 (1): 2585
GH27 (1): 7738
GH27+CBM35 (1): 1847
GH28 (7): 1945; 9482; 1459; 1848; 2709; 2503; 4905
GH30 (5): 1429; 2518; 9254; 9123; 4574
GH31 (7): 2154; 8601; 5134; 3886; 3161; 9384; 7846
GH31+CBM20+GH31 (1): 4045
GH35 (4): 1540; 3785; 10160; 3784
GH36 (1): 8657
GH37 (1): 7658
GH38 (1): 7016
GH39 (1): 1200
GH43 (4): 6870; 2285; 3525; 8911
GH43+CBM35 (1): 9604
GH43+CBM91 (2): 2189; 5868
GH45+CBM1 (2): 9683; 10585
GH47 (7): 4536; 6698; 1881; 1558; 9756; 3745; 7618
GH49 (1): 9072
GH51 (1): 582
GH53 (1): 7101
GH54+CBM42 (4): 2166; 3621; 5329; 6128
GH55 (7): 6612; 9258; 7372; 7177; 6508; 6613; 2802
GH62 (1): 4211
GH63 (1): 4257
GH64 (3): 2889; 4179; 3379
GH65+CBMnc (1): 9235
GH67 (2): 2191; 293
GH71 (6): 1407; 3644; 7978; 3888; 2048; 9033
GH71+CBM24+CBM24 (1): 855
GH72 (4): 3244; 9744; 4427; 4688
GH72+CBM43 (1): 7984
GH74+CBM1 (1): 19
GH75 (1): 3666
GH76 (6): 9497; 9325; 9511; 2065; 128; 2498
GH78 (2): 1064; 4904
GH79 (2): 2741; 2740
GH81 (1): 9902
GH89 (2): 10390; 1529
GH92 (5): 6500; 5760; 8660; 2682; 3130
GH93 (2): 6615; 2141
GH95 (1): 10165
GH105 (4): 9519; 4770; 9518; 7776
GH114 (1): 8792
GH125 (1): 6423
GH127 (2): 312; 313
GH128 (6): 1155; 3593; 6830; 9397; 8464; 6197
GH132 (2): 3811; 1272
GH139 (1): 13
GH152 (1): 3655
GH154 (1): 9324
GH171 (2): 3671; 3670
GHnc (6): 10038; 1414; 6611; 5336; 9257; 7298
GHnc+CBM50 (1): 9871
GT1 (6): 5193; 2899; 10367; 703; 2937; 7676
GT2 (17): 7991; 1674; 2197; 7093; 8639; 2069; 6514; 6103; 3109; 6038; 9486; 8825; 6718; 6104; 8640; 4538; 8189
GT3 (1): 7724
GT4 (5): 4582; 5185; 3881; 6176; 8075
GT8 (4): 4982; 4575; 10576; 4983
GT15 (7): 5708; 8455; 10175; 10176; 3633; 8456; 7706
GT20 (7): 3210; 9141; 10197; 10196; 9295; 7509; 10195
GT21 (1): 7939
GT22 (4): 8136; 10074; 2962; 100
GT24 (1): 676
GT31 (2): 1872; 4338
GT32 (7): 7593; 1159; 8726; 3536; 6855; 4260; 4007
GT33 (1): 4057
GT34 (2): 2312; 199
GT35 (1): 3070
GT39 (3): 10429; 1745; 9001
GT41 (1): 9755
GT48 (1): 7614
GT50 (1): 4124
GT57 (2): 8441; 6416
GT58 (1): 5677
GT59 (1): 1014
GT62 (3): 4652; 5334; 8051
GT66 (1): 10435
GT69 (1): 4678
GT71 (2): 7274; 6189
GT76 (2): 245; 246
GT90 (1): 4987
GT139 (1): 3837
GTnc (13): 9485; 4364; 6140; 1238; 4365; 1154; 4760; 8846; 1660; 6148; 2417; 1358; 6889
PL1 (3): 9517; 6920; 2318
PL7 (1): 2399
PL20 (1): 1861
PL35 (1): 1675
CE1+CBM1 (1): 15
CE4 (3): 4759; 1845; 488
CE5 (2): 4011; 8019
CE5+CBM1 (1): 9768
CE8 (2): 8446; 5807
CE8+GH28 (1): 9475
CE9 (1): 8334
CE12 (1): 9111
CE16 (3): 1475; 6071; 1476
CEnc (1): 6309
AA1 (11): 9973; 10193; 8187; 2539; 3562; 7830; 7823; 7216; 2239; 5854; 9506
AA2 (2): 2536; 10086
AA3 (10): 1203; 7910; 8333; 9758; 2368; 368; 2241; 4107; 8382; 7287
AA4 (4): 4832; 2805; 8583; 9913
AA5 (4): 2419; 8658; 8872; 1676
AA6 (4): 756; 9565; 1733; 9566
AA9 (1): 3127
AA11 (2): 7799; 6617
CBM1+CE2 (1): 8599
CBM1+GH5 (2): 6871; 2410
CBM1+GH6 (1): 9515
CBM1+GH62 (1): 3472
CBM18+CBM18+CBM18 (3): 2371; 6226; 10366
CBM18+CBM18+GH18 (1): 8815
CBM18+CE4 (1): 6164
CBM18+GH16 (1): 10023
CBM18+GH18 (1): 8878
CBM21 (2): 1285; 1286
CBM48 (2): 6824; 5112
CBM48+GH13 (1): 3114
CBM50 (2): 7187; 6224
CBM50+CBM18+GH18 (1): 2439
CBM50+CBM50+CBM18+GH18 (4): 6442; 4775; 3338; 3770
CBM50+CBM50+CBM50 (3): 7052; 8816; 2943
CBM50+CBM50+CBM50+CBM50 (1): 7979
CBM50+CBM66+CBM66 (1): 1191
CBM66+CBM66 (1): 4776